Organism: Rhodamnia argentea. Proteins placed by automatic annotation (unreviewed entries).

Member: tRNA 4-demethylwyosine synthase (AdoMet-dependent) (EC 4.1.3.44). Genes: LOC115728465 (A0A8B8MXK1)
  N(1)-methylguanosine(37) in tRNA(Phe) + pyruvate + S-adenosyl-L-methionine = 4-demethylwyosine(37) in tRNA(Phe) + 5'-deoxyadenosine + L-methionine + CO2 + H2O [RHEA:36347]
Member: tRNA(Phe) 7-[(3-amino-3-carboxypropyl)-4-demethylwyosine(37)-N(4)]-methyltransferase (EC 2.1.1.282); tRNA(Phe) (4-demethylwyosine(37)-C(7)) aminocarboxypropyltransferase (EC 2.5.1.114). Genes: LOC115725904 (A0A8B8MKT4)
  4-demethyl-7-[(3S)-3-amino-3-carboxypropyl]wyosine(37) in tRNA(Phe) + S-adenosyl-L-methionine = 7-[(3S)-3-amino-3-carboxypropyl]wyosine(37) in tRNA(Phe) + S-adenosyl-L-homocysteine + H(+) [RHEA:36635]
  4-demethylwyosine(37) in tRNA(Phe) + S-adenosyl-L-methionine = 4-demethyl-7-[(3S)-3-amino-3-carboxypropyl]wyosine(37) in tRNA(Phe) + S-methyl-5'-thioadenosine + H(+) [RHEA:36355]

Pathway: wybutosine-tRNA(Phe) biosynthesis (trna modification) in Rhodamnia argentea.
